Starch and sucrose metabolism in unclassified Fusobacterium (metagenomic species pangenome msp_1044)
Subsystem of Gut microbiome atlas model msp_1044, a genome-scale metabolic model of unclassified Fusobacterium (metagenomic species pangenome msp_1044). It holds 14 reactions.
The model file names no subsystems; reactions are grouped by the subsystem or pathway that their identifiers have in BiGG, VMH, KEGG or MetaCyc, so a group may be only a fragment of its pathway.

- H2O + CELB -> 2 beta-D-Glucose in the cytosol. beta-D-Glucoside glucohydrolase (EC 3.2.1.21), no gene assigned.
- H2O + CELB -> 2 D-Glucose in the cytosol. 1,4-beta-D-Glucan glucohydrolase (EC 3.2.1.74, 3.2.1.21), no gene assigned.
- Phosphate + H+ + CELB <-> D-Glucose + Glucose-1-phosphate in the cytosol. Cellobiose:orthophosphate alpha-D-glucosyltransferase (EC 2.4.1.20), no gene assigned.
- Maltose + Amylotriose <-> D-Glucose + Maltotetraose in the cytosol. Amylomaltase (maltotriose) (EC 2.4.1.25), no gene assigned.
- Maltose + Maltotetraose <-> D-Glucose + Maltopentaose in the cytosol. Amylomaltase (maltotetraose) (EC 2.4.1.25), no gene assigned.
- Maltose + Maltopentaose <-> D-Glucose + Maltohexaose in the cytosol. Amylomaltase (maltopentaose) (EC 2.4.1.25), no gene assigned.
- ATP + Glucose-1-phosphate <-> PPi + ADPglucose in the cytosol. ATP:alpha-D-glucose-1-phosphate adenyltransferase (EC 2.7.7.27), no gene assigned.
- Phosphate + H+ + Starch <-> Glucose-1-phosphate + Amylose in the cytosol. 1,4-alpha-D-Glucan:orthophosphate alpha-D-glucosyltransferase (EC 2.4.1.1), no gene assigned.
- UDPglucuronate <-> UDPgalacturonate in the cytosol. UDPglucuronate 4-epimerase (EC 5.1.3.6), no gene assigned.
- H2O + D-Glucoside -> D-Glucose + ROH in the cytosol. D-Glucoside glucohydrolase (EC 3.2.1.21), no gene assigned.
- H+ + TRHL + Protein N-pros-phosphohistidine -> Trehalose 6-phosphate + Protein histidine in the cytosol. rxn11965 (EC 2.7.1.69), no gene assigned.
- Starch -> 4 D-Glucose + Maltose in the cytosol. 1,4-alpha-D-Glucan maltohydrolase (EC 3.2.1.2), no gene assigned.
- H2O + Maltose -> 2 D-Glucose in the cytosol. alpha-D-Glucoside glucohydrolase (EC 3.2.1.20), no gene assigned.
- H+ + Maltose + Protein N-pros-phosphohistidine -> maltose-6-phosphate + Protein histidine in the cytosol. Protein-N(pai)-phosphohistidine:sugar N(pai)-phosphotransferase (EC 2.7.1.69), no gene assigned.